Organism: Sulfitobacter donghicola DSW-25 = KCTC 12864 = JCM 14565. Proteins placed by automatic annotation (unreviewed entries).

Member. Genes: DSW25_09530 (A0A073II64)
  apo-[aryl-carrier protein] + CoA = holo-[aryl-carrier protein] + adenosine 3',5'-bisphosphate + H(+) [RHEA:48404]
  apo-[peptidyl-carrier protein] + CoA = holo-[peptidyl-carrier protein] + adenosine 3',5'-bisphosphate + H(+) [RHEA:46228]

Pathway: enterobactin biosynthesis (siderophore biosynthesis) in Sulfitobacter donghicola DSW-25 = KCTC 12864 = JCM 14565.
